Regulon: 676780942 targets
Species: Sisymbrium irio
Database: PlantRegMap
Method: promoter motif matches that lie in conserved elements or pass the FunTFBS conservation filter

Targets with a functional binding site (FunTFBS) (170):
676754868, 676754686, 676745766, 676744216, 676732420, 676753354, 676734808, 676748404, 676768912, 676782464, 676747700, 676730766, 676720562, 676783140, 676745430, 676759744, 676730986, 676759650, 676744218, 676718254, 676782180, 676764996, 676717350, 676749576, 676756440,
676755678, 676743274, 676751634, 676745022, 676731540, 676752928, 676737420, 676726990, 676749126, 676748818, 676726868, 676761472, 676753142, 676752486, 676732978, 676755652, 676709572, 676734646, 676764994, 676778638, 676781124, 676713738, 676780810, 676754952, 676791504,
676781328, 676773048, 676738188, 676709846, 676723154, 676766200, 676708406, 676771582, 676794420, 676745428, 676724086, 676754326, 676745024, 676735614, 676743836, 676755588, 676758520, 676724690, 676764386, 676752914, 676754324, 676748054, 676764578, 676732860, 676783690,
676782178, 676754866, 676771308, 676715506, 676745418, 676780670, 676739404, 676733348, 676766016, 676784674, 676789006, 676752854, 676755916, 676792608, 676719166, 676753608, 676785232, 676783094, 676790188, 676708332, 676752894, 676748986, 676774168, 676724624, 676739438,
676780180, 676752074, 676792538, 676790026, 676792606, 676791558, 676729826, 676770480, 676726112, 676720558, 676780182, 676714682, 676789320, 676732602, 676751076, 676719326, 676720706, 676766352, 676753610, 676748198, 676726392, 676726842, 676727904, 676724622, 676787550,
676726206, 676761510, 676782244, 676716508, 676721992, 676726114, 676755698, 676751448, 676766014, 676724482, 676734046, 676755358, 676718294, 676736992, 676753668, 676786250, 676728240, 676781730, 676730658, 676726926, 676757338, 676760360, 676752572, 676734582, 676737404,
676788572, 676781484, 676721750, 676763516, 676788584, 676708076, 676751078, 676789414, 676748460, 676760358, 676784608, 676756388, 676742182, 676746824, 676721986, 676771418, 676771816, 676720756, 676765576, 676775288

Targets with a motif in a conserved element (928):
676707778, 676707854, 676707990, 676708444, 676708446, 676708448, 676708586, 676708806, 676708950, 676708964, 676708966, 676709032, 676709084, 676709158, 676709236, 676709304, 676709306, 676709312, 676709314, 676709378, 676709604, 676709716, 676709812, 676709814, 676709864,
676709886, 676709894, 676709912, 676709914, 676709978, 676710004, 676710014, 676710688, 676710690, 676710822, 676710864, 676711176, 676711322, 676712386, 676712554, 676712562, 676712596, 676712654, 676712702, 676712732, 676712734, 676712744, 676713058, 676713104, 676713144,
676713170, 676713172, 676713238, 676713530, 676713536, 676713648, 676713826, 676713970, 676714174, 676714208, 676714294, 676714370, 676714386, 676714656, 676714670, 676714688, 676714698, 676714842, 676714852, 676714876, 676714992, 676714996, 676715068, 676715078, 676715106,
676715146, 676715366, 676715414, 676715536, 676715750, 676716062, 676716270, 676716564, 676716628, 676716638, 676716644, 676716650, 676716656, 676716690, 676716704, 676716724, 676716904, 676716926, 676716946, 676716998, 676717002, 676717304, 676717404, 676717450, 676717810,
676717864, 676717874, 676717880, 676717968, 676718006, 676718026, 676718070, 676718140, 676718162, 676718176, 676718206, 676718224, 676718278, 676718598, 676719090, 676719124, 676719172, 676719480, 676719578, 676719612, 676719940, 676720242, 676720386, 676720532, 676720740,
676720812, 676720824, 676720878, 676721124, 676721186, 676721200, 676721204, 676721228, 676721270, 676721280, 676721282, 676721324, 676721332, 676721362, 676721366, 676721376, 676721382, 676721426, 676721534, 676721594, 676721694, 676721936, 676721954, 676721994, 676722162,
676722186, 676722192, 676722204, 676722924, 676722926, 676723202, 676723300, 676723302, 676723304, 676723338, 676723352, 676723354, 676723426, 676723534, 676723544, 676723574, 676723588, 676723706, 676723712, 676724088, 676724150, 676724490, 676724516, 676724526, 676724546,
676724550, 676724576, 676724592, 676724638, 676724640, 676724682, 676724692, 676724698, 676724982, 676725000, 676725176, 676725190, 676725330, 676725512, 676725532, 676725534, 676725562, 676725568, 676725570, 676725718, 676725850, 676725974, 676726044, 676726066, 676726124,
676726126, 676726138, 676726216, 676726314, 676726554, 676726684, 676726740, 676726812, 676726866, 676726874, 676726998, 676727080, 676727100, 676727144, 676727150, 676727166, 676727174, 676727254, 676727294, 676727400, 676727444, 676727586, 676727590, 676727606, 676727626,
676727914, 676727934, 676727958, 676727964, 676728170, 676728212, 676728260, 676728282, 676728338, 676728434, 676728460, 676728476, 676728494, 676728570, 676728590, 676728622, 676728772, 676728774, 676728822, 676729098, 676729128, 676729204, 676729418, 676729440, 676729446,
676729482, 676729564, 676729654, 676729718, 676729746, 676729986, 676729990, 676730096, 676730176, 676730388, 676730420, 676730444, 676730456, 676730474, 676730810, 676730924, 676730948, 676730950, 676730978, 676731040, 676731048, 676731068, 676731106, 676731154, 676731234,
676731256, 676731316, 676731414, 676731428, 676731450, 676731800, 676731996, 676732020, 676732064, 676732350, 676732364, 676732404, 676732460, 676732494, 676732520, 676732578, 676732586, 676732592, 676732624, 676732672, 676732738, 676732982, 676732984, 676733448, 676733516,
676733604, 676733630, 676733636, 676733708, 676733732, 676733950, 676734076, 676734518, 676734544, 676734594, 676734678, 676734774, 676734888, 676734908, 676734944, 676735032, 676735046, 676735052, 676735192, 676735196, 676735370, 676735422, 676735424, 676735430, 676735526,
676735530, 676735628, 676735712, 676735742, 676735832, 676735834, 676735870, 676735874, 676735900, 676735908, 676736230, 676736652, 676736916, 676737138, 676737280, 676737316, 676737330, 676737364, 676737448, 676737478, 676737492, 676737544, 676737600, 676737668, 676737670,
676737748, 676737750, 676737766, 676737772, 676737864, 676737938, 676737976, 676738040, 676738044, 676738046, 676738050, 676738150, 676738190, 676738754, 676739356, 676739364, 676739372, 676739396, 676739410, 676739448, 676739556, 676739698, 676739700, 676739728, 676739744,
676739746, 676739766, 676740062, 676740282, 676740284, 676740354, 676740444, 676740460, 676740464, 676740512, 676740554, 676740558, 676741006, 676741256, 676741274, 676741338, 676741368, 676741386, 676741428, 676741442, 676741458, 676741642, 676741652, 676741654, 676741660,
676741686, 676742006, 676742190, 676742310, 676742772, 676742848, 676742882, 676742952, 676742960, 676742976, 676742988, 676743036, 676743046, 676743104, 676743106, 676743184, 676743302, 676743372, 676743400, 676743462, 676743496, 676743510, 676743512, 676743566, 676743586,
676743652, 676743668, 676743744, 676743808, 676743900, 676743916, 676743952, 676744024, 676744044, 676744098, 676744152, 676744192, 676744204, 676744258, 676744376, 676744408, 676744488, 676744602, 676744632, 676744834, 676744930, 676744932, 676745028, 676745190, 676745652,
676745698, 676745720, 676745750, 676745754, 676745768, 676745800, 676745852, 676745936, 676745972, 676745974, 676746060, 676746102, 676746162, 676746372, 676746546, 676746556, 676746594, 676746678, 676746718, 676746766, 676746770, 676747068, 676747204, 676747230, 676747432,
676747460, 676747486, 676747528, 676747540, 676747694, 676747716, 676747718, 676747742, 676748048, 676748124, 676748194, 676748230, 676748232, 676748238, 676748348, 676748384, 676748480, 676748534, 676748566, 676748900, 676748944, 676748974, 676749090, 676749098, 676749108,
676749116, 676749148, 676749174, 676749176, 676749240, 676749254, 676749264, 676749300, 676749324, 676749328, 676749362, 676749406, 676749410, 676749490, 676749524, 676749606, 676750040, 676750044, 676750096, 676750648, 676750664, 676750670, 676750672, 676751064, 676751100,
676751102, 676751274, 676751320, 676751344, 676751494, 676751526, 676751574, 676751576, 676751654, 676751656, 676751888, 676751904, 676751994, 676752002, 676752004, 676752026, 676752064, 676752170, 676752214, 676752312, 676752316, 676752348, 676752380, 676752446, 676752472,
676752570, 676752646, 676752650, 676752714, 676752738, 676752816, 676752922, 676753032, 676753082, 676753150, 676753314, 676753332, 676753358, 676753404, 676753406, 676753436, 676753444, 676753480, 676753534, 676753630, 676753718, 676753754, 676754246, 676754250, 676754274,
676754350, 676754354, 676754360, 676754362, 676754444, 676754536, 676754540, 676754570, 676754604, 676754746, 676754756, 676754760, 676754926, 676755212, 676755266, 676755360, 676755380, 676755410, 676755782, 676755920, 676755982, 676755990, 676756060, 676756078, 676756218,
676756238, 676756746, 676756776, 676756868, 676756944, 676757098, 676757138, 676757672, 676757950, 676757962, 676758002, 676758190, 676758330, 676758332, 676758368, 676758390, 676758394, 676758432, 676758496, 676758684, 676758864, 676758868, 676758876, 676758924, 676758938,
676759082, 676759096, 676759208, 676759308, 676759330, 676759380, 676759408, 676759436, 676759512, 676759534, 676759596, 676759724, 676759810, 676759856, 676759962, 676760030, 676760186, 676760278, 676760364, 676760366, 676760430, 676760586, 676760656, 676760658, 676760664,
676760694, 676760790, 676760828, 676761270, 676761278, 676761302, 676761304, 676761486, 676761822, 676762076, 676762318, 676762330, 676762334, 676762530, 676762534, 676763042, 676763046, 676763510, 676763560, 676763676, 676764046, 676764048, 676764192, 676764194, 676764260,
676764428, 676764914, 676764922, 676764960, 676764962, 676764966, 676764990, 676765008, 676765020, 676765076, 676765078, 676765088, 676765098, 676765100, 676765130, 676765190, 676765388, 676765392, 676765472, 676765480, 676765710, 676766108, 676766190, 676766216, 676766234,
676766464, 676766542, 676766620, 676766894, 676767216, 676767864, 676767880, 676768784, 676768874, 676768888, 676768938, 676768984, 676769366, 676770036, 676770594, 676771126, 676771516, 676771692, 676771752, 676771784, 676771884, 676771894, 676771996, 676772150, 676772208,
676772216, 676772240, 676772360, 676772364, 676772636, 676772822, 676773038, 676773210, 676773216, 676773224, 676773246, 676773256, 676773258, 676773272, 676773278, 676773508, 676773652, 676773756, 676773772, 676773916, 676774298, 676774438, 676774564, 676774580, 676775056,
676775290, 676775294, 676775912, 676775924, 676776120, 676776138, 676776206, 676776242, 676776282, 676776584, 676776672, 676776702, 676776814, 676776922, 676776998, 676777012, 676777558, 676777658, 676777676, 676777764, 676777992, 676778014, 676778134, 676778734, 676778790,
676778854, 676778900, 676779288, 676779302, 676779348, 676779466, 676779498, 676779588, 676779598, 676780074, 676780374, 676780600, 676780622, 676780674, 676780756, 676780770, 676780794, 676780800, 676780850, 676780866, 676780912, 676780940, 676780974, 676781100, 676781126,
676781304, 676781364, 676781452, 676781474, 676781640, 676781668, 676781670, 676781774, 676781776, 676781912, 676782040, 676782174, 676782188, 676782328, 676782340, 676782354, 676782400, 676782432, 676782614, 676783148, 676783302, 676783598, 676783768, 676784020, 676784100,
676784338, 676784406, 676784412, 676784478, 676784638, 676784648, 676784706, 676784716, 676784722, 676785148, 676785206, 676785214, 676785244, 676785562, 676785646, 676785648, 676785652, 676785670, 676785674, 676785926, 676786070, 676786072, 676786088, 676786172, 676786192,
676786212, 676786244, 676786298, 676786300, 676786468, 676786624, 676786626, 676786690, 676786754, 676786824, 676787526, 676787712, 676787856, 676787876, 676787916, 676787942, 676788158, 676788162, 676788164, 676788172, 676788194, 676788198, 676788616, 676788950, 676789060,
676789064, 676789068, 676789178, 676789184, 676789186, 676789190, 676789206, 676789234, 676789350, 676789354, 676789632, 676789756, 676789764, 676789766, 676789818, 676789922, 676789988, 676790024, 676790042, 676790440, 676790482, 676790908, 676790996, 676791046, 676791226,
676791706, 676792246, 676792406, 676792408, 676792418, 676792420, 676792490, 676792586, 676792596, 676792618, 676792636, 676792666, 676792740, 676792746, 676792928, 676793018, 676793472, 676793978, 676794038, 676794040, 676794100, 676794116, 676794118, 676794120, 676794122,
676794188, 676794452, 676794538
